Propanoate metabolism in Megasphaera hominis
Subsystem of 159836.3 (emmamglass/ProbioticsAndWomensHealth), a genome-scale metabolic model of Megasphaera hominis. It holds 10 reactions and 18 genes.
The model file names no subsystems; reactions are grouped by the subsystem or pathway that their identifiers have in BiGG, VMH, KEGG or MetaCyc, so a group may be only a fragment of its pathway.
Gene identifiers with a prefix, such as med:MELS_1631, appear to be sequence matches in KEGG and can belong to other species.

- Lactoyl-CoA + Propionate <=> L-Lactate + Propionyl-CoA in the cytosol. Lactoyl-Coa:Propanoate Coa-Transferase (EC 2.8.3.-, 2.8.3.1), encoded by med:MELS_1631.
- 2-Oxobutyrate + CoA + 2 Oxidizedferredoxin <=> CO2 + H+ + Propionyl-CoA + 2 Reducedferredoxin in the cytosol. 2-oxobutanoate:ferredoxin 2-oxidoreductase (CoA-propanoylating) (EC 1.2.7.1, 1.2.7.2), encoded by mhw:ACT01_03310 or mhw:ACT01_03325 or mhw:ACT01_03315 or mhw:ACT01_03320 or meg:DKB62_10565 or meg:DKB62_10570.
- Phosphate + Propionyl-CoA <=> CoA + Propionyl phosphate in the cytosol. PTAALT-RXN (EC 2.3.1.-, 2.3.1.222, 2.3.1.8), encoded by mhw:ACT01_13325.
- ATP + Propionate <=> Propionyl phosphate + ADP in the cytosol. ATP:propanoate phosphotransferase (EC 2.7.2.1, 2.7.2.15), encoded by achr:C2U31_11105 or meg:DKB62_10655 or eba:ebA4979.
- CoA + Propionyladenylate <=> AMP + H+ + Propionyl-CoA in the cytosol. Propionyladenylate:Coa Propionyltransferase (EC 6.2.1.1, 6.2.1.17), encoded by mhd:Marky_1817.
- CoA + 2-Oxobutyrate <=> Formate + Propionyl-CoA in the cytosol. 2-Oxobutanoate formate lyase (EC 2.3.1.-, 2.3.1.54), encoded by elim:B2M23_04510.
- Acetate + Acetoacetyl-CoA <=> Acetyl-CoA + Acetoacetate in the cytosol. Acetoacetyl-CoA:acetate CoA-transferase (EC 2.8.3.-, 2.8.3.8), encoded by meg:DKB62_06930 or meg:DKB62_06935.
- 2-Hydroxybutyrate + NAD <=> NADH + H+ + 2-Oxobutyrate in the cytosol. 2-Hydroxybutyrate:NAD+ oxidoreductase (EC 1.1.1.27), encoded by afn:Acfer_1037 or trm:JO41_06430.
- ATP + Propionate => Propionyladenylate + PPi in the cytosol. ATP:propanoate adenyltransferase (EC 6.2.1.1, 6.2.1.17), encoded by mhd:Marky_1817.
- Glycerone-phosphate => Phosphate + 2-Oxopropanal in the cytosol. Glycerone-Phosphate Phosphate-Lyase (Methylglyoxal-Forming) (EC 4.2.3.3), encoded by mhw:ACT01_13540.

Genes: med:MELS_1631, mhw:ACT01_03310, mhw:ACT01_03325, mhw:ACT01_03315, mhw:ACT01_03320, meg:DKB62_10565, meg:DKB62_10570, meg:DKB62_06930, meg:DKB62_06935, achr:C2U31_11105, meg:DKB62_10655, eba:ebA4979, afn:Acfer_1037, trm:JO41_06430, mhw:ACT01_13325, mhd:Marky_1817, mhw:ACT01_13540, elim:B2M23_04510